# Glycine, serine and threonine metabolism - Variibacter gotjawalensis
KEGG pathway vgo00260
Organism: Variibacter gotjawalensis (Prokaryotes > Bacteria > Alphaproteobacteria > Variibacter)
Genes are placed on KEGG's reference pathway by orthology. The organism may not use every step.
Class: Metabolism > Amino acid metabolism

## Threonine biosynthesis, aspartate => homoserine => threonine (module M00018, complete in this genome)
1. L-Aspartate => 4-Phospho-L-aspartate. ATP + L-Aspartate <=> ADP + 4-Phospho-L-aspartate (R00480, EC 2.7.2.4). Catalysed by aspartate kinase: lysC (GJW-30_1_01003).
2. 4-Phospho-L-aspartate => L-Aspartate 4-semialdehyde. L-Aspartate 4-semialdehyde + Orthophosphate + NADP+ <=> 4-Phospho-L-aspartate + NADPH + H+ (R02291, EC 1.2.1.11). Catalysed by aspartate-semialdehyde dehydrogenase: asd2 (GJW-30_1_00760).
3. L-Aspartate 4-semialdehyde <=> L-Homoserine. L-Homoserine + NAD+ <=> L-Aspartate 4-semialdehyde + NADH + H+ (R01773, EC 1.1.1.3). Catalysed by homoserine dehydrogenase: hom (GJW-30_1_02918). Alternatively: L-Homoserine + NADP+ <=> L-Aspartate 4-semialdehyde + NADPH + H+ (R01775, EC 1.1.1.3). Catalysed by homoserine dehydrogenase: hom.
4. L-Homoserine => O-Phospho-L-homoserine. ATP + L-Homoserine <=> ADP + O-Phospho-L-homoserine (R01771, EC 2.7.1.39). Catalysed by homoserine kinase type II: thrB (GJW-30_1_02558).
5. O-Phospho-L-homoserine => L-Threonine. O-Phospho-L-homoserine + H2O <=> L-Threonine + Orthophosphate (R01466, EC 4.2.3.1). Catalysed by threonine synthase: thrC (GJW-30_1_01291).

## Serine biosynthesis, glycerate-3P => serine (module M00020, complete in this genome)
1. 3-Phospho-D-glycerate <=> 3-Phosphonooxypyruvate. 3-Phospho-D-glycerate + NAD+ <=> 3-Phosphonooxypyruvate + NADH + H+ (R01513, EC 1.1.1.95). Catalysed by D-3-phosphoglycerate dehydrogenase / 2-oxoglutarate reductase: ghrB_2 (GJW-30_1_00575), serA_1 (GJW-30_1_00610), hprA_1 (GJW-30_1_00906), serA_2 (GJW-30_1_04128), serA_3 (GJW-30_1_04204), hprA_2 (GJW-30_1_04368).
2. 3-Phosphonooxypyruvate <=> O-Phospho-L-serine. O-Phospho-L-serine + 2-Oxoglutarate <=> 3-Phosphonooxypyruvate + L-Glutamate (R04173, EC 2.6.1.52). Catalysed by phosphoserine aminotransferase: serC (GJW-30_1_04205).
3. O-Phospho-L-serine => L-Serine. O-Phospho-L-serine + H2O <=> L-Serine + Orthophosphate (R00582, EC 3.1.3.3). Catalysed by phosphoserine phosphatase: serB (GJW-30_1_01892).

## Glycine cleavage system (module M00621, complete in this genome)
1. Glycine + Lipoylprotein <=> [Protein]-S8-aminomethyldihydrolipoyllysine + CO2 (R03425, EC 1.4.4.2). Catalysed by glycine cleavage system P protein (glycine dehydrogenase) subunit 1: gcvPA (GJW-30_1_01285); glycine cleavage system P protein (glycine dehydrogenase) subunit 2: gcvPB (GJW-30_1_01284).
2. [Protein]-S8-aminomethyldihydrolipoyllysine + Tetrahydrofolate <=> Dihydrolipoylprotein + 5,10-Methylenetetrahydrofolate + Ammonia (R04125, EC 2.1.2.10). Catalysed by glycine cleavage system T protein (aminomethyltransferase): gcvT (GJW-30_1_01287).
3. Dihydrolipoylprotein => Lipoylprotein. Dihydrolipoylprotein + NAD+ <=> Lipoylprotein + NADH + H+ (R03815, EC 1.8.1.4). Catalysed by dihydrolipoyl dehydrogenase: lpd3 (GJW-30_1_01217), lpd (GJW-30_1_02985).
4. From the substrate of step 2: Glycine + Tetrahydrofolate => Ammonia + 5,10-Methylenetetrahydrofolate. Glycine + Tetrahydrofolate + NAD+ <=> 5,10-Methylenetetrahydrofolate + Ammonia + CO2 + NADH + H+ (R01221, EC 1.4.1.27). Catalysed by glycine cleavage system P protein (glycine dehydrogenase) subunit 1: gcvPA; glycine cleavage system P protein (glycine dehydrogenase) subunit 2: gcvPB; dihydrolipoyl dehydrogenase: lpd3, lpd; glycine cleavage system T protein (aminomethyltransferase): gcvT; glycine cleavage system H protein: gcvH (GJW-30_1_01286).

## Cysteine biosynthesis, homocysteine + serine => cysteine (module M00338, complete in this genome)
1. L-Serine + L-Homocysteine => L-Cystathionine. L-Serine + L-Homocysteine <=> L-Cystathionine + H2O (R01290, EC 4.2.1.22). Catalysed by cystathionine beta-synthase: cbs (GJW-30_1_02182).
2. L-Cystathionine <=> L-Cysteine. L-Cystathionine + H2O <=> L-Cysteine + Ammonia + 2-Oxobutanoate (R01001, EC 4.4.1.1). Catalysed by cystathionine gamma-lyase: metC_1 (GJW-30_1_02183).

## Further reactions
- Glycine <=> L-Serine. 5,10-Methylenetetrahydrofolate + Glycine + H2O <=> Tetrahydrofolate + L-Serine (R00945, EC 2.1.2.1). Catalysed by glycine hydroxymethyltransferase: glyA1 (GJW-30_1_03121).
- L-Serine => Pyruvate. L-Serine <=> Pyruvate + Ammonia (R00220, EC 4.3.1.19). Catalysed by threonine dehydratase: tdcB_1 (GJW-30_1_02233), tdcB_2 (GJW-30_1_03131).
- L-Threonine <=> Glycine. L-Threonine <=> Glycine + Acetaldehyde (R00751, EC 4.1.2.48). Catalysed by threonine aldolase: ltaE (GJW-30_1_00246).
- Aminoacetone => Methylglyoxal. Aminoacetone + H2O + Oxygen <=> Methylglyoxal + Ammonia + Hydrogen peroxide (R02529, EC 1.4.3.4). Catalysed by monoamine oxidase: rebO_1 (GJW-30_1_00702), puo (GJW-30_1_02554).
- Glycine <=> Glyoxylate. Glycine + 2-Oxoglutarate <=> Glyoxylate + L-Glutamate (R00372, EC 2.6.1.44). Catalysed by alanine-glyoxylate transaminase / serine-glyoxylate transaminase / serine-pyruvate transaminase: GJW-30_1_01042, GJW-30_1_02347.
- Glycine => 5-Aminolevulinate. Succinyl-CoA + Glycine <=> 5-Aminolevulinate + CoA + CO2 (R00830, EC 2.3.1.37). Catalysed by 5-aminolevulinate synthase: hemA (GJW-30_1_00395).
- Glycine <=> L-Allothreonine. L-Allothreonine <=> Glycine + Acetaldehyde (R06171, EC 4.1.2.48). Catalysed by threonine aldolase: ltaE.
- L-Threonine => 2-Oxobutanoate. L-Threonine <=> 2-Oxobutanoate + Ammonia (R00996, EC 4.3.1.19). Catalysed by threonine dehydratase: tdcB_1, tdcB_2.
- L-Serine <=> Hydroxypyruvate. L-Serine + Pyruvate <=> Hydroxypyruvate + L-Alanine (R00585, EC 2.6.1.51). Catalysed by alanine-glyoxylate transaminase / serine-glyoxylate transaminase / serine-pyruvate transaminase: GJW-30_1_01042, GJW-30_1_02347.
- L-Serine <=> Glycine. L-Serine + Glyoxylate <=> Hydroxypyruvate + Glycine (R00588, EC 2.6.1.45). Catalysed by alanine-glyoxylate transaminase / serine-glyoxylate transaminase / serine-pyruvate transaminase: GJW-30_1_01042, GJW-30_1_02347.
- L-Serine => L-Cysteine. L-Serine + Hydrogen sulfide <=> L-Cysteine + H2O (R00891, EC 4.2.1.22). Catalysed by cystathionine beta-synthase: cbs.
- L-Serine => Phosphatidylserine. CDP-diacylglycerol + L-Serine <=> CMP + Phosphatidylserine (R01800, EC 2.7.8.8). Catalysed by CDP-diacylglycerol---serine O-phosphatidyltransferase: GJW-30_1_03679.
- L-Serine => L-Tryptophan. L-Serine + Indoleglycerol phosphate <=> L-Tryptophan + D-Glyceraldehyde 3-phosphate + H2O (R02722, EC 4.2.1.20). Catalysed by tryptophan synthase alpha chain: trpA (GJW-30_1_04282); tryptophan synthase beta chain: trpB (GJW-30_1_04281).
- D-Glycerate <=> Hydroxypyruvate. D-Glycerate + NAD+ <=> Hydroxypyruvate + NADH + H+ (R01388, EC 1.1.1.81). Catalysed by glyoxylate/hydroxypyruvate reductase: ghrA (GJW-30_1_00703).
- D-Glycerate <=> Hydroxypyruvate. D-Glycerate + NADP+ <=> Hydroxypyruvate + NADPH + H+ (R01392, EC 1.1.1.79, 1.1.1.81). Catalysed by glyoxylate/hydroxypyruvate reductase: ghrA.
- 2-Phospho-D-glycerate <=> 3-Phospho-D-glycerate (R01518, EC 5.4.2.11). Catalysed by 2,3-bisphosphoglycerate-dependent phosphoglycerate mutase: gpmA (GJW-30_1_04315).

## Modules complete in this genome
- Serine biosynthesis, glycerate-3P => serine (M00020)
- Cysteine biosynthesis, homocysteine + serine => cysteine (M00338)
- Threonine biosynthesis, aspartate => homoserine => threonine (M00018)
- Glycine cleavage system (M00621)
